# Cytoskeleton organisation > microfilament network > actin polymerisation > Arp2/3 actin polymerization initiation complex > component Arp3

Organism: Populus trichocarpa
Source: MapMan bin assignment (PLAZA 5.0)

Genes assigned to this bin (2):
- LOC7460730 (actin-related protein 3)
- LOC7480945 (actin-related protein 3)

Identifier: 20.2.2.1.2
Parent bin: Cytoskeleton organisation > microfilament network > actin polymerisation > Arp2/3 actin polymerization initiation complex
